TAF9B
Organism: Homo sapiens
Evidence: text mining, prediction, high-throughput screens or automatic expansion of pathway diagrams; not curated as such by hand
Identifier: Q9HBM6
Protein name: Transcription initiation factor TFIID subunit 9B

Text-mined or predicted regulation:
- Transcription factors without a cited paper, each regulates transcription of TAF9B: MYBL2 [ReMap, DoRothEA confidence D]